C4 photosynthetic carbon assimilation cycle, NADP-ME type

Organism: Zea mays B97
Source: MaizeGDB_E2P2_B97 E2P2 pathway table (computationally predicted pathway/genome database)
The source copy stores no step order; order and directions below are inferred from shared metabolites.

Identifier: PWY-241
Synonyms: PCA cycle; C4 photosynthesis
Pathway class: Photosynthesis
Expected taxonomic range: Embryophyta
Evidence in the reference record: computational

Summary (from the reference record of this pathway):
RUBISCO (ribulose bisphosphate carboxylase/oxygenase) has both carboxylase (photosynthetic CO2 fixation) and oxygenase (photorespiration) activity. The carboxylase activity requires high CO2/O2 ratio to fix CO2, whereas the oxygenase activity acts at a decreased CO2/O2 ratio. At the time of RUBISCO's first evolution, atmospheric CO2 concentration was very high and favored carboxylase activity. However, later in evolution, atmospheric O2 began to rise and RUBISCO oxygenase activity increased while carboxylase activity decreased. At current CO2 levels, photorespiration can reduce photosynthesis by more than 40%. C4 plants have evolved to response to lowered CO2 level. The C4 photosynthetic carbon assimilation cycle transports CO2 from mesophyll cells to bundle sheath cells via C4 acids and generates a much higher concentration of CO2 in the bundle sheath cells. The result is a suppression of photorespiration and the maximization of photosynthesis. There are three variations of the C4 photosynthetic carbon assimilation cycle. Here the presented one is the so-called NADP-ME (NADP-malic enzyme) variant, found in major C4 crops such as maize, sorghum, and sugar cane.

Steps:
1. pyruvate + phosphate + ATP <=> H+ + phosphoenolpyruvate + AMP + diphosphate (EC 2.7.9.1; PYRUVATEORTHOPHOSPHATE-DIKINASE-RXN)
   enzyme: pyruvate, phosphate dikinase, encoded by Zm00018ab301490, Zm00018ab301530, Zm00018ab367180
   follows step 4
2. phosphoenolpyruvate + hydrogen carbonate => phosphate + oxaloacetate (EC 4.1.1.31; PEPCARBOX-RXN)
   enzyme: phosphoenolpyruvate carboxylase, encoded by Zm00018ab048370, Zm00018ab104490, Zm00018ab130510, Zm00018ab212380, Zm00018ab248510, Zm00018ab324370, Zm00018ab363740, Zm00018ab370450, Zm00018ab388350, Zm00018ab401620, Zm00018ab449840
3. H+ + NADPH + oxaloacetate <=> (S)-malate + NADP+ (EC 1.1.1.82; MALATE-DEHYDROGENASE-NADP+-RXN)
   enzyme: malate dehydrogenase (NADP(+)), encoded by Zm00018ab040840
4. (S)-malate + NADP+ => pyruvate + CO2 + NADPH (EC 1.1.1.40; MALIC-NADP-RXN)
   enzyme: malate dehydrogenase (oxaloacetate-decarboxylating) (NADP(+)), encoded by Zm00018ab010960, Zm00018ab040840, Zm00018ab061750, Zm00018ab080460, Zm00018ab091910, Zm00018ab124860, Zm00018ab141600, Zm00018ab153870, Zm00018ab159570, Zm00018ab297220, Zm00018ab299610, Zm00018ab299620, Zm00018ab367300, Zm00018ab367370, Zm00018ab388810, Zm00018ab392430
5. hydrogen carbonate + H+ <=> CO2 + H2O (EC 4.2.1.1; RXN0-5224)
   enzyme: carbonic anhydrase, encoded by Zm00018ab039710, Zm00018ab039720, Zm00018ab085910, Zm00018ab095270, Zm00018ab102730, Zm00018ab103480, Zm00018ab164060, Zm00018ab164080, Zm00018ab182690, Zm00018ab204750, Zm00018ab330740, Zm00018ab406500

Genes (42): Zm00018ab301490, Zm00018ab301530, Zm00018ab367180, Zm00018ab048370, Zm00018ab104490, Zm00018ab130510, Zm00018ab212380, Zm00018ab248510, Zm00018ab324370, Zm00018ab363740, Zm00018ab370450, Zm00018ab388350, Zm00018ab401620, Zm00018ab449840, Zm00018ab040840, Zm00018ab010960, Zm00018ab061750, Zm00018ab080460, Zm00018ab091910, Zm00018ab124860, Zm00018ab141600, Zm00018ab153870, Zm00018ab159570, Zm00018ab297220, Zm00018ab299610, Zm00018ab299620, Zm00018ab367300, Zm00018ab367370, Zm00018ab388810, Zm00018ab392430, Zm00018ab039710, Zm00018ab039720, Zm00018ab085910, Zm00018ab095270, Zm00018ab102730, Zm00018ab103480, Zm00018ab164060, Zm00018ab164080, Zm00018ab182690, Zm00018ab204750, Zm00018ab330740, Zm00018ab406500
